Organism: Rattus norvegicus (translated from human by orthology)
Evidence: text mining, prediction, high-throughput screens or automatic expansion of pathway diagrams; not curated as such by hand

Text-mined or predicted regulation:
- A6HC66 regulates transcription of [this gene product] [PAZAR, DoRothEA confidence D; PMID 21447827]
- Transcription factors without a cited paper, each regulates transcription of [this gene product]: A0A8I5ZMQ8 [ENCODE-proximal, HOCOMOCO, PAZAR, DoRothEA confidence C]; E2f4, Egr1, Ets1, Foxp1, Gata3, Hnf4a, Tfap2c [PAZAR, DoRothEA confidence D]; Zfp263 [ENCODE-proximal, PAZAR, DoRothEA confidence D]

Target: A0A0G2JVK3
Identifier: A0A0G2JVK3